Nephrotic syndrome
Sus scrofa pathway, WikiPathways WP4758
This pathway was inferred from Homo sapiens pathway WP4758.gpml (WP4758_r129306) with a 89.0% conversion rate.
Classified as: kidney disease; disease pathway; glomerular visceral epithelial cell

This annotated list collects genes that have been associated with familial and sporadic nephrotic syndrome in humans. The list was presented in PMID: 25667580


Also drawn, without a connecting line: NPHS1; WT1; ACTN4; NPHS2; LMX1B; MYH9; CD2AP; SMARCAL1; INF2; PLCE1; E2F3; SYNPO; TRPC6; NXF5; MYO1E; PTPRO; PAX2; ARHGAP24; WDR73; ARHGDIA; ANLN; EMP2; COQ2; CUBN (LOC100521743); COQ6; LAMB2; GPC5; COQ8B (NUMBL); ITGB4; PODXL; ZMPSTE24; ITGA3; TTC21B; PDSS2; LMNA; CTLA4; APOL1 (LOC106510284); CYP11B2; COL4A3; MT-TL1; COL4A4; MT-TI; COL4A5; TRN-GTT4-1; CD151; PMM2; YARS1; ALG1; SCARB2

Genes and proteins (45): WT1, LMX1B, SMARCAL1, E2F3, PAX2, WDR73, LAMB2, ITGB4, ITGA3, LMNA, COL4A3, COL4A4, COL4A5, CD151, NPHS1, NPHS2, CD2AP, PLCE1, TRPC6, PTPRO, NUMBL, ZMPSTE24, PDSS2, CYP11B2, COQ2, COQ6, YARS1, ACTN4, MYH9, INF2, SYNPO, MYO1E, ARHGAP24, ARHGDIA, ANLN, EMP2, LOC100521743, GPC5, PODXL, TTC21B, CTLA4, LOC106510284, PMM2, ALG1, SCARB2

Diagram labels: Slit diaphragm; Nuclear; Actin cytoskeleton & signaling; Mitochondrial; Glomerular basement membrane; Other
References:
- Bierzynska A et al. (2014) Genes and podocytes - new insights into mechanisms of podocytopathy. Front Endocrinol (Lausanne). PMID 25667580